Galactose metabolism - Tachysurus vachellii
KEGG pathway tvc00052
Organism: Tachysurus vachellii (Eukaryotes > Animals > Fishes > Siluriformes)
Projected from a reference pathway through KEGG orthologs, so not all of it need apply to this organism.
Class: Metabolism > Carbohydrate metabolism

[Galactose degradation, Leloir pathway, galactose => alpha-D-glucose-1P (module M00632, complete in this genome)]
Step 1: D-Galactose <=> alpha-D-Galactose (R10619, EC 5.1.3.3). Catalysed by aldose 1-epimerase: galm (132847285).
Step 2: alpha-D-Galactose => alpha-D-Galactose 1-phosphate. ATP + alpha-D-Galactose <=> ADP + alpha-D-Galactose 1-phosphate (R01092, EC 2.7.1.6). Catalysed by galactokinase: galk1 (132837768).
Step 3: alpha-D-Galactose 1-phosphate + UDP-glucose <=> UDP-alpha-D-galactose + D-Glucose 1-phosphate. UDP-glucose + alpha-D-Galactose 1-phosphate <=> D-Glucose 1-phosphate + UDP-alpha-D-galactose (R00955, EC 2.7.7.12). Catalysed by UDPglucose--hexose-1-phosphate uridylyltransferase: galt (132863390).
Step 4: UDP-alpha-D-galactose <=> UDP-glucose. UDP-glucose <=> UDP-alpha-D-galactose (R00291, EC 5.1.3.2). Catalysed by UDP-glucose 4-epimerase: gale (132852632).

[Further reactions]
D-Galactose <=> Galactitol. D-Galactose + NADH + H+ <=> Galactitol + NAD+ (R01093, EC 1.1.1.21). Catalysed by aldehyde reductase: akr1b1.2 (132859035).
D-Tagatose 6-phosphate <=> D-Tagatose 1,6-bisphosphate. D-Tagatose 6-phosphate + ATP <=> D-Tagatose 1,6-bisphosphate + ADP (R03236, EC 2.7.1.11). Catalysed by 6-phosphofructokinase 1: pfkpa (132845531), pfkla (132850364), pfklb (132855775), pfkma (132862476).
D-Tagatose 6-phosphate <=> D-Tagatose 1,6-bisphosphate. CTP + D-Tagatose 6-phosphate <=> CDP + D-Tagatose 1,6-bisphosphate (R03237, EC 2.7.1.11). Catalysed by 6-phosphofructokinase 1: pfkpa, pfkla, pfklb, pfkma.
D-Tagatose 6-phosphate <=> D-Tagatose 1,6-bisphosphate. UTP + D-Tagatose 6-phosphate <=> UDP + D-Tagatose 1,6-bisphosphate (R03238, EC 2.7.1.11). Catalysed by 6-phosphofructokinase 1: pfkpa, pfkla, pfklb, pfkma.
D-Tagatose 6-phosphate <=> D-Tagatose 1,6-bisphosphate. ITP + D-Tagatose 6-phosphate <=> IDP + D-Tagatose 1,6-bisphosphate (R03239, EC 2.7.1.11). Catalysed by 6-phosphofructokinase 1: pfkpa, pfkla, pfklb, pfkma.
D-Galactose <=> Galactitol. D-Galactose + NADPH + H+ <=> Galactitol + NADP+ (R01095, EC 1.1.1.21). Catalysed by aldehyde reductase: akr1b1.2.
UDP-alpha-D-galactose => Lactose. UDP-alpha-D-galactose + D-Glucose <=> UDP + Lactose (R00503, EC 2.4.1.22). Catalysed by beta-1,4-galactosyltransferase 1: b4galt1 (132842016), 132861211, b4galt1l (132861212); beta-1,4-galactosyltransferase 2: b4galt2 (132848352).
Lactose => alpha-D-Glucose + D-Galactose. Lactose + H2O <=> alpha-D-Glucose + D-Galactose (R01678, EC 3.2.1.108, 3.2.1.23). Catalysed by lactase-phlorizin hydrolase: 132850354; beta-galactosidase: glb1 (132841641).
alpha-D-Glucose <=> alpha-D-Glucose 6-phosphate. ATP + alpha-D-Glucose <=> ADP + alpha-D-Glucose 6-phosphate (R01786, EC 2.7.1.1, 2.7.1.2). Catalysed by hexokinase: hk1 (132847514), hkdc1 (132847516), hk2 (132854367); glucokinase: gck (132853816).
alpha-D-Glucose 6-phosphate <=> alpha-D-Glucose. alpha-D-Glucose 6-phosphate + H2O <=> alpha-D-Glucose + Orthophosphate (R01788, EC 3.1.3.9). Catalysed by glucose-6-phosphatase: g6pc3 (132841524), 132841591, g6pc1a.1 (132841592).
Sucrose => D-Glucose + D-Fructose. Sucrose + H2O <=> D-Fructose + D-Glucose (R00801, EC 3.2.1.20). Catalysed by maltase-glucoamylase: si (132851029); lysosomal alpha-glucosidase: gaa2 (132839233), gaa (132861172); neutral alpha-glucosidase C: ganc (132852565).
D-Glucose 1-phosphate <=> UDP-glucose. UTP + D-Glucose 1-phosphate <=> Diphosphate + UDP-glucose (R00289, EC 2.7.7.9). Catalysed by UTP--glucose-1-phosphate uridylyltransferase: 132839262, ugp2b (132851999).
D-Glucose 1-phosphate <=> alpha-D-Glucose 6-phosphate (R00959, EC 5.4.2.2). Catalysed by phosphoglucomutase: pgm1 (132844307), 132847831; phosphoglucomutase / phosphopentomutase: pgm2 (132841959).

[Modules complete in this genome]
Galactose degradation, Leloir pathway, galactose => alpha-D-glucose-1P (M00632)
UDP-Gal biosynthesis, Gal => UDP-Gal (M00554)
